A KEGG organism pathway
Organism: Cinclus cinclus (white-throated dipper) (Eukaryotes > Animals > Birds > Passeriformes)
Derived from the reference map by orthology, which does not show that the pathway is active here.
Only part of this genome's gene assignments is listed here.

Interactions and regulation (reference wiring, genes placed by orthology):
CYBB activates CAMK2D group (CAMK2D, CAMK2G, CAMK2A, CAMK2B).
CAMK2D group indirectly activates the complex of SLC25A6/SLC25A4/SLC25A5 + VDAC1/VDAC2/VDAC3 + PPID.
134057092 [TNF] activates TNFRSF1A.
TNFRSF1A activates TRADD.
TRADD binds TRAF2/TRAF5 and RIPK1.
TRAF2/TRAF5 binds XIAP/134041185 [BIRC2_3].
XIAP/134041185 [BIRC2_3] inhibits RIPK1 by ubiquitination.
TNFSF10 activates 134054742 [TNFRSF10A_B].
134054742 [TNFRSF10A_B] activates RIPK1.
SPATA2L/SPATA2 activates CYLD/134043659 [CYLD].
CYLD/134043659 [CYLD] activates RIPK1.
FADD binds 134047130 [CASP8]/134047475 [CASP8].
134047130 [CASP8]/134047475 [CASP8] inhibits CYLD/134043659 [CYLD] and RIPK1.
CFLAR inhibits 134047130 [CASP8]/134047475 [CASP8].
The complex of VDAC1/VDAC2/VDAC3 + PPID binds SLC25A6/SLC25A4/SLC25A5.
FASLG activates FAS.
IFNG group (IFNG, 134056841 [IFNA], 134056599 [IFNB], 134056604 [IFNB], 134056605 [IFNB], 134056606 [IFNB], 134056608 [IFNB], 134056609 [IFNB], 134056620 [IFNB]) activates IFNAR1 group (IFNAR1, IFNAR2, IFNGR1, IFNGR2).
IFNAR1 group activates JAK1 group (JAK1, JAK2, JAK3, 134055407 [TYK2]).
JAK1 group activates STAT1 group (STAT1, STAT2, STAT3, STAT4, STAT6, 134053391 [STAT5B]).
STAT1 group induces expression of EIF2AK2 and RIPK1.
RIPK1 indirectly inhibits SLC25A6/SLC25A4/SLC25A5.
EIF2AK2 activates RIPK1.
134055488 [IRF9] binds STAT1 group.
USP21 activates RIPK1.
SQSTM1 activates RIPK1.
HSP90AB1/HSP90AA1 activates RIPK1.
Calcium cation activates PLA2G4F group (PLA2G4F, PLA2G4A, 134044908 [PLA2G4], 134045511 [PLA2G4], 134045512 [PLA2G4], 134045545 [PLA2G4], 134045792 [PLA2G4]) and CAPN11/CAPN2/134055623 [CAPN1].
MAPK10/MAPK8/MAPK9 indirectly inhibits FTH1.
PARP1 activates Calcium cation.
CAPN11/CAPN2/134055623 [CAPN1] activates BID.
TLR3 activates TICAM1.
HSP90AB1/HSP90AA1 activates MLKL.
MLKL activates PGAM5.
PGAM5 activates DNM1L by dephosphorylation.
CHMP2A group (CHMP2A, CHMP2B, CHMP3, CHMP4C, CHMP6, VPS4B, VPS4A, CHMP1A, CHMP1B, CHMP5, CHMP7) binds MLKL.
MLKL activates TRPM7.

Genes:
GLUD1 (134045960): (RefSeq) glutamate dehydrogenase 1, mitochondrial [K00261; EC 1.4.1.3]
FTH1 (134044997): (RefSeq) ferritin heavy chain [K00522; EC 1.16.3.1]
PYGB (134042316): (RefSeq) glycogen phosphorylase, brain form isoform X1 [K00688; EC 2.4.1.1]
PYGL (134045319): (RefSeq) glycogen phosphorylase, liver form [K00688; EC 2.4.1.1]
CAPN11 (134042115): (RefSeq) calpain-11 [K01367; EC 3.4.22.52]
134055623: LOW QUALITY PROTEIN: calpain-1 catalytic subunit-like [K01367; EC 3.4.22.52]
GLUL (134046843): (RefSeq) glutamine synthetase [K01915; EC 6.3.1.2]
134051580: glutamine synthetase isoform X1 [K01915; EC 6.3.1.2]
BCL2 (134047939): apoptosis regulator Bcl-2 [K02161]
FADD (134044981): FAS-associated death domain protein [K02373]
RIPK1 (134047845): (RefSeq) receptor-interacting serine/threonine-protein kinase 1 [K02861; EC 2.7.11.1]
134057092: tumor necrosis factor superfamily, member 2 [K03156]
TNFRSF1A (134056323): tumor necrosis factor receptor superfamily member 1A [K03158]
TRADD (134048444): tumor necrosis factor receptor type 1-associated DEATH domain protein [K03171]
TRAF2 (134051860): (RefSeq) TNF receptor-associated factor 2 isoform X1 [K03173; EC 2.3.2.27]
CAPN2 (134041972): (RefSeq) calpain-2 catalytic subunit [K03853; EC 3.4.22.53]
HSP90AB1 (134042647): molecular chaperone HtpG [K04079]
HSP90AA1 (134045709): molecular chaperone HtpG [K04079]
FASLG (134046934): tumor necrosis factor ligand superfamily member 6 [K04389]
FAS (134046286): tumor necrosis factor receptor superfamily member 6 [K04390]
134047130: caspase-8-like [K04398; EC 3.4.22.61]
134047475: caspase-8-like [K04398; EC 3.4.22.61]
MAPK10 (134044593): (RefSeq) mitogen-activated protein kinase 10 isoform X1 [K04440; EC 2.7.11.24]
MAPK8 (134046418): (RefSeq) mitogen-activated protein kinase 8 isoform X1 [K04440; EC 2.7.11.24]
MAPK9 (134049730): (RefSeq) mitogen-activated protein kinase 9 isoform X1 [K04440; EC 2.7.11.24]
JAK2 (134056811): (RefSeq) tyrosine-protein kinase JAK2 [K04447; EC 2.7.10.2]
CAMK2D (134044101): (RefSeq) calcium/calmodulin-dependent protein kinase type II subunit delta isoform X1 [K04515; EC 2.7.11.17]
CAMK2G (134046468): (RefSeq) calcium/calmodulin-dependent protein kinase type II subunit gamma isoform X1 [K04515; EC 2.7.11.17]
CAMK2A (134049581): (RefSeq) calcium/calmodulin-dependent protein kinase type II subunit alpha isoform X1 [K04515; EC 2.7.11.17]
CAMK2B (134054764): (RefSeq) calcium/calmodulin-dependent protein kinase type II subunit beta isoform X1 [K04515; EC 2.7.11.17]
IL1B (134054759): interleukin 1 beta [K04519]
IFNG (134043099): interferon gamma [K04687]
STAT3 (134053295): signal transducer and activator of transcription 3 [K04692]
134055488: interferon regulatory factor 9 [K04693]
TNFSF10 (134047773): tumor necrosis factor ligand superfamily member 10 [K04721]
134054742: tumor necrosis factor receptor superfamily member 10A/B [K04722]
CFLAR (134047503): CASP8 and FADD-like apoptosis regulator [K04724]
XIAP (134050087): (RefSeq) E3 ubiquitin-protein ligase XIAP isoform X1 [K04725; EC 2.3.2.27]
BID (134043020): BH3 interacting domain death agonist [K04726]
AIFM1 (134049993): apoptosis-inducing factor 1 [K04727; EC 1.-.-.-]
TRPM7 (134049304): (RefSeq) transient receptor potential cation channel subfamily M member 7 isoform X1 [K04982; EC 2.7.11.1]
IFNAR1 (134041431): interferon receptor 1 [K05130]
IFNAR2 (134041432): interferon receptor 2 [K05131]
IFNGR1 (134042557): interferon gamma receptor 1 [K05132]
IFNGR2 (134057944): interferon gamma receptor 2 [K05133]
TLR3 (134044363): toll-like receptor 3 [K05401]
134056841: interferon omega-1-like [K05414]
134056599: interferon-like [K05415]
134056604: interferon-like [K05415]
134056605: interferon-like [K05415]
134056606: interferon-like [K05415]
134056608: interferon-like [K05415]
134056609: interferon-like [K05415]
134056620: interferon-like [K05415]
TICAM1 (134054473): toll-like receptor adapter molecule 1 [K05842]
VDAC1 (134049733): voltage-dependent anion channel protein 1 [K05862]
SLC25A6 (134041299): solute carrier family 25 (mitochondrial adenine nucleotide translocator), member 4/5/6/31 [K05863]
SLC25A4 (134043969): solute carrier family 25 (mitochondrial adenine nucleotide translocator), member 4/5/6/31 [K05863]
SLC25A5 (134050038): solute carrier family 25 (mitochondrial adenine nucleotide translocator), member 4/5/6/31 [K05863]
PPID (134044491): (RefSeq) peptidyl-prolyl cis-trans isomerase D [K05864; EC 5.2.1.8]
134043659: ubiquitin carboxyl-terminal hydrolase CYLD-like [K08601; EC 3.4.19.12]
CYLD (134048200): (RefSeq) ubiquitin carboxyl-terminal hydrolase CYLD isoform X1 [K08601; EC 3.4.19.12]
MLKL (134048413): (RefSeq) mixed lineage kinase domain-like protein [K08849; EC 2.7.11.1]
TRAF5 (134042156): TNF receptor-associated factor 5 [K09849]
TLR4 (134051699): toll-like receptor 4 [K10160]
HMGB1 (134041216): high mobility group protein B1 [K10802]
JAK1 (134046985): (RefSeq) tyrosine-protein kinase JAK1 [K11217; EC 2.7.10.2]
JAK3 (134054466): (RefSeq) tyrosine-protein kinase JAK3 [K11218; EC 2.7.10.2]
134055407: non-receptor tyrosine-protein kinase TYK2-like [K11219; EC 2.7.10.2]
STAT1 (134052358): signal transducer and activator of transcription 1 [K11220]
STAT2 (134054881): signal transducer and activator of transcription 2 [K11221]
STAT4 (134052361): signal transducer and activator of transcription 4 [K11222]
134053391: signal transducer and activator of transcription 5B [K11224]
STAT6 (134054883): signal transducer and activator of transcription 6 [K11225]
TNFAIP3 (134041877): (RefSeq) tumor necrosis factor alpha-induced protein 3 [K11859; EC 3.4.19.12]
CHMP2A (134056075): charged multivesicular body protein 2A [K12191]
CHMP2B (134058203): charged multivesicular body protein 2B [K12192]
CHMP3 (134044737): charged multivesicular body protein 3 [K12193]
CHMP6 (134052001): charged multivesicular body protein 6 [K12195]
VPS4B (134046283): vacuolar protein-sorting-associated protein 4 [K12196]
VPS4A (134048188): vacuolar protein-sorting-associated protein 4 [K12196]
CHMP1A (134048132): charged multivesicular body protein 1 [K12197]
CHMP1B (134049960): charged multivesicular body protein 1 [K12197]
CHMP5 (134057768): charged multivesicular body protein 5 [K12198]
SMPD1 (134058160): (RefSeq) sphingomyelin phosphodiesterase [K12350; EC 3.1.4.12]
SQSTM1 (134049580): sequestosome 1 [K14381]
VDAC2 (134046032): voltage-dependent anion channel protein 2 [K15040]
VDAC3 (134054595): voltage-dependent anion channel protein 3 [K15041]
CHMP7 (134054655): charged multivesicular body protein 7 [K15053]
PGAM5 (134050943): (RefSeq) serine/threonine-protein phosphatase PGAM5, mitochondrial isoform X1 [K15637; EC 3.1.3.16]
134041185: baculoviral IAP repeat-containing protein 2/3 [K16060]
EIF2AK2 (134042624): (RefSeq) interferon-induced, double-stranded RNA-activated protein kinase [K16195; EC 2.7.11.1]
PLA2G4F (134044889): (RefSeq) cytosolic phospholipase A2 zeta [K16342; EC 3.1.1.4]
134044908: cytosolic phospholipase A2 epsilon-like [K16342; EC 3.1.1.4]
134045511: cytosolic phospholipase A2 epsilon-like [K16342; EC 3.1.1.4]
134045512: cytosolic phospholipase A2 epsilon-like [K16342; EC 3.1.1.4]
134045545: cytosolic phospholipase A2 epsilon-like [K16342; EC 3.1.1.4]
134045792: cytosolic phospholipase A2 beta-like [K16342; EC 3.1.1.4]
PLA2G4A (134046811): (RefSeq) cytosolic phospholipase A2 isoform X1 [K16342; EC 3.1.1.4]
DNM1L (134043746): (RefSeq) dynamin-1-like protein isoform X1 [K17065; EC 3.6.5.5]
SPATA2L (134048483): spermatogenesis-associated protein 2 [K17595]
SPATA2 (134051377): spermatogenesis-associated protein 2 [K17595]
CYBB (134058090): NADPH oxidase 2 [K21421; EC 1.-.-.-]
USP21 (134055169): (RefSeq) ubiquitin carboxyl-terminal hydrolase 21 isoform X1 [K21634; EC 3.4.19.12]
PARP1 (134042199): (RefSeq) poly [ADP-ribose] polymerase 1 isoform X1 [K24070; EC 2.4.2.30]
CHMP4C (134049937): charged multivesicular body protein 4C [K24782]

The pathway described above: Necroptosis - Cinclus cinclus (white-throated dipper)
KEGG pathway ccic04217
Class: Cellular Processes > Cell growth and death

Necroptosis is a programmed form of necrosis. It can be initiated by different stimuli, such as tumor necrosis factor (TNF), TNF-related apoptosis-inducing ligand (TRAIL), Fas ligand (FasL), interferon (IFN), LPS, viral DNA or RNA, DNA-damage agent and requires the kinase activity of receptor-interacting protein 1 (RIPK1) and RIPK3. Its execution involves ROS generation, calcium overload, the opening of the mitochondrial permeability transition pore, mitochondrial fission, inflammatory response and chromatinolysis. Necroptosis participates in many pathogenesis of diseases, including neurological diseases, retinal disorders, acute kidney injury, inflammatory diseases and microbial infections.
